Acetoin degradation in Nocardia flavorosea

Class: Ketone degradation. Proteins placed by automatic annotation (unreviewed entries).

Other members. Genes: HGA15_26990 (A0A846YPU0)
